Organism: Trichloromonas acetexigens. Proteins placed by automatic annotation (unreviewed entries).

Sub-pathway: D-glyceraldehyde 3-phosphate and glycerone phosphate from D-glucose
Step 2 of 4: glucose-6-phosphate isomerase (EC 5.3.1.9). Genes: pgi (FL622_12615, A0A550J930)
  alpha-D-glucose 6-phosphate = beta-D-fructose 6-phosphate [RHEA:11816]
Step 3 of 4: 6-phosphofructokinase (EC 2.7.1.11). Genes: pfkA (FL622_06220, A0A550JHV0), pfkA (FL622_00055, A0A550JK63)
  beta-D-fructose 6-phosphate + ATP = beta-D-fructose 1,6-bisphosphate + ADP + H(+) [RHEA:16109]

Sub-pathway: D-glyceraldehyde 3-phosphate from glycerone phosphate
Step 1 of 1: triose-phosphate isomerase (EC 5.3.1.1). Genes: tpiA (FL622_02030, A0A550JLA0)
  D-glyceraldehyde 3-phosphate = dihydroxyacetone phosphate [RHEA:18585]

Sub-pathway: pyruvate from D-glyceraldehyde 3-phosphate
Step 2 of 5: phosphoglycerate kinase (EC 2.7.2.3). Genes: pgk (FL622_02025, A0A550JLA1)
  (2R)-3-phosphoglycerate + ATP = (2R)-3-phospho-glyceroyl phosphate + ADP [RHEA:14801]
Step 3 of 5: phosphoglycerate mutase (2,3-diphosphoglycerate-dependent) (EC 5.4.2.11); phosphoglycerate mutase (2,3-diphosphoglycerate-independent) (EC 5.4.2.12). Genes: gpmI (FL622_13890, A0A550J803)
  (2R)-2-phosphoglycerate = (2R)-3-phosphoglycerate [RHEA:15901]
Step 4 of 5: phosphopyruvate hydratase (EC 4.2.1.11). Genes: eno (FL622_06210, A0A550JHU8)
  (2R)-2-phosphoglycerate = phosphoenolpyruvate + H2O [RHEA:10164]
Step 5 of 5: pyruvate kinase (EC 2.7.1.40). Genes: pyk (FL622_10570, A0A550JBR1)
  pyruvate + ATP = phosphoenolpyruvate + ADP + H(+) [RHEA:18157]

Pathway: glycolysis (carbohydrate degradation) in Trichloromonas acetexigens.
